Organism: Micromonas commoda
Source: MapMan bin assignment (PLAZA 5.0)

Genes assigned to this bin (1):
- MCO11G459

MapMan bin: Protein translocation > chloroplast > inner envelope TIC translocation system > TOC-TIC interconnecting protein (Tic236)
Identifier: 23.1.3.7
Parent bin: Protein translocation > chloroplast > inner envelope TIC translocation system
